# LOC103645929
Organism: Zea mays

Ligands in cell-cell communication lists:
1. A0A0A0Z0N3: listed by PlantPhoneDB; from orthologs
2. A0A3L6DCB3: listed by PlantPhoneDB; from orthologs
3. A0A3L6DCT9: listed by PlantPhoneDB; from orthologs
4. A0A3L6DD18: listed by PlantPhoneDB; from orthologs
5. A0A3L6DIG4: listed by PlantPhoneDB; from orthologs
6. A0A3L6DVG0: listed by PlantPhoneDB; from orthologs
7. A0A3L6EP32: listed by PlantPhoneDB; from orthologs
8. A0A3L6EPR1: listed by PlantPhoneDB; from orthologs
9. A0A3L6EV15: listed by PlantPhoneDB; from orthologs
10. A0A3L6FBC1: listed by PlantPhoneDB; from orthologs
11. A0A3L6FZE4: listed by PlantPhoneDB; from orthologs
12. B4FLW5: listed by PlantPhoneDB; from orthologs
13. B6SHW9: listed by PlantPhoneDB; from orthologs
14. B6SJU5: listed by PlantPhoneDB; from orthologs
15. B6T484: listed by PlantPhoneDB; from orthologs
16. B6TCF2: listed by PlantPhoneDB; from orthologs
17. B6U4D1: listed by PlantPhoneDB; from orthologs
18. K7UBK6: listed by PlantPhoneDB; from orthologs
19. LOC100193715: listed by PlantPhoneDB; from orthologs
20. LOC100272368: listed by PlantPhoneDB; from orthologs
21. LOC103639167: listed by PlantPhoneDB; from orthologs
22. LOC103647533: listed by PlantPhoneDB; from orthologs
23. MPK6-1: listed by PlantPhoneDB; from orthologs
24. MPK7: listed by PlantPhoneDB; from orthologs
25. Q2PYM8: listed by PlantPhoneDB; from orthologs
26. Q41752: listed by PlantPhoneDB; from orthologs
27. polyubiquitin: listed by PlantPhoneDB; from orthologs
28. simk1: listed by PlantPhoneDB; from orthologs